Organism: Brumicola pallidula DSM 14239 = ACAM 615. Proteins placed by automatic annotation (unreviewed entries).

Sub-pathway: D-glyceraldehyde 3-phosphate and glycerone phosphate from D-glucose
Step 2 of 4: glucose-6-phosphate isomerase (EC 5.3.1.9). Genes: pgi (GPAL_3976, K7A5U2)
  alpha-D-glucose 6-phosphate = beta-D-fructose 6-phosphate [RHEA:11816]
Step 3 of 4: 6-phosphofructokinase (EC 2.7.1.11). Genes: pfkA1 (GPAL_3796, K6Z317)
  beta-D-fructose 6-phosphate + ATP = beta-D-fructose 1,6-bisphosphate + ADP + H(+) [RHEA:16109]

Sub-pathway: D-glyceraldehyde 3-phosphate from glycerone phosphate
Step 1 of 1: triose-phosphate isomerase (EC 5.3.1.1). Genes: tpiA (GPAL_1396, K6ZH77)
  D-glyceraldehyde 3-phosphate = dihydroxyacetone phosphate [RHEA:18585]

Sub-pathway: pyruvate from D-glyceraldehyde 3-phosphate
Step 2 of 5: phosphoglycerate kinase (EC 2.7.2.3). Genes: pgk (GPAL_3999, K6ZPQ1)
  (2R)-3-phosphoglycerate + ATP = (2R)-3-phospho-glyceroyl phosphate + ADP [RHEA:14801]
Step 3 of 5: phosphoglycerate mutase (2,3-diphosphoglycerate-dependent) (EC 5.4.2.11); phosphoglycerate mutase (2,3-diphosphoglycerate-independent) (EC 5.4.2.12). Genes: gpmI (GPAL_3072, K6ZM18)
  (2R)-2-phosphoglycerate = (2R)-3-phosphoglycerate [RHEA:15901]
Step 4 of 5: phosphopyruvate hydratase (EC 4.2.1.11). Genes: eno (GPAL_2973, K6YAS3)
  (2R)-2-phosphoglycerate = phosphoenolpyruvate + H2O [RHEA:10164]
Step 5 of 5: pyruvate kinase (EC 2.7.1.40). Genes: pykA (GPAL_1439, K6YWI5)
  pyruvate + ATP = phosphoenolpyruvate + ADP + H(+) [RHEA:18157]

Not placed at a step:
Other members. Genes: fda (GPAL_4000, K6YDP1)

Pathway: glycolysis (carbohydrate degradation) in Brumicola pallidula DSM 14239 = ACAM 615.
